# Toluene degradation - Couchioplanes caeruleus
KEGG pathway ccaz00623
Organism: Couchioplanes caeruleus (Prokaryotes > Bacteria > Actinomycetota > Couchioplanes)
The steps and any description are KEGG's general ones. This genome's genes are matched to them by orthology.
Class: Metabolism > Xenobiotics biodegradation and metabolism

Reactions:
* 3-Chloro-2-methyldienelactone => 3-Chloro-2-methylmaleylacetate. 3-Chloro-2-methyldienelactone + H2O <=> 3-Chloro-2-methylmaleylacetate (R09220, EC 3.1.1.45). Catalysed by carboxymethylenebutenolidase: COUCH_02055.
* 2-Chloro-5-methyl-cis-dienelactone => 2-Chloro-5-methylmaleylacetate. 2-Chloro-5-methyl-cis-dienelactone + H2O <=> 2-Chloro-5-methylmaleylacetate (R09222, EC 3.1.1.45). Catalysed by carboxymethylenebutenolidase: COUCH_02055.
